Organism: Oryza sativa Kitaake
Source: MapMan bin assignment (PLAZA 5.0)

Genes assigned to this bin (4):
OsKitaake01g078400, OsKitaake01g078500, OsKitaake01g078600, OsKitaake01g078700

MapMan bin: Lipid metabolism > phytosterol biosynthesis > plant sterol pathway > sterol C-22 desaturase
Identifier: 5.5.1.9
Parent bin: Lipid metabolism > phytosterol biosynthesis > plant sterol pathway
